(S)-3-hydroxy-3-methylglutaryl-CoA degradation in Pseudomonas jilinensis

Class: Metabolic intermediate metabolism. Proteins placed by automatic annotation (unreviewed entries).

Sub-pathway: acetoacetate from (S)-3-hydroxy-3-methylglutaryl-CoA
Step 1 of 1: hydroxymethylglutaryl-CoA lyase (EC 4.1.3.4). Genes: C2846_13950 (A0A396SAD1)
  (3S)-3-hydroxy-3-methylglutaryl-CoA = acetoacetate + acetyl-CoA [RHEA:24404]
